superpathway of pyrimidine deoxyribonucleotides de novo biosynthesis

Organism: Fragaria vesca subsp. Vesca
Source: Fvesca_vescaCyc enzyme list, placed on PMN pathways by enzyme name (computationally predicted pathway/genome database)

Reaction steps:
[UMP biosynthesis I]
1. 2 ATP + L-glutamine + hydrogen carbonate + H2O => L-glutamate + carbamoyl phosphate + 2 ADP + phosphate + 2 H+ (EC 6.3.5.5; CARBPSYN-RXN)
   enzyme: carbamoyl phosphate synthetase, encoded by FvH4_3g43670, FvH4_5g29030, FvH4_1g25660
2. L-aspartate + carbamoyl phosphate => H+ + N-carbamoyl-L-aspartate + phosphate (EC 2.1.3.2; ASPCARBTRANS-RXN)
   enzyme: aspartate carbamoyltransferase, encoded by FvH4_7g16631, FvH4_4g09330
3. H+ + N-carbamoyl-L-aspartate => (S)-dihydroorotate + H2O (EC 3.5.2.3; DIHYDROOROT-RXN)
   enzyme: dihydroorotase, encoded by FvH4_6g26410
4. an electron-transfer quinone + (S)-dihydroorotate [in] => an electron-transfer quinol + orotate [in] (EC 1.3.5.2; DIHYDROOROTATE-DEHYDROGENASE-RXN; location: inner membrane (sensu Gram-negative Bacteria))
   enzyme: dihydroorotate dehydrogenase, encoded by FvH4_3g07800
5. 5-phospho-α-D-ribose 1-diphosphate + orotate => orotidine 5'-phosphate + diphosphate (EC 2.4.2.10; OROPRIBTRANS-RXN)
   enzyme: orotate phosphoribosyltransferase, encoded by FvH4_7g02810, FvH4_3g03840, FvH4_3g31050, FvH4_4g01280, FvH4_4g15670
6. orotidine 5'-phosphate + H+ => UMP + CO2 (EC 4.1.1.23; OROTPDECARB-RXN)
   enzyme: orotidine-5'-phosphate decarboxylase, encoded by FvH4_7g02810, FvH4_3g03840, FvH4_3g31050, FvH4_4g01280, FvH4_4g15670
[UTP and CTP de novo biosynthesis]
7. ATP + UMP => ADP + UDP (EC 2.7.4.22, 2.7.4.14; RXN-12002)
   enzyme: UMP kinase, encoded by FvH4_7g27880, FvH4_6g07810, FvH4_1g24030, FvH4_6g17490
8. ATP + UDP => ADP + UTP (EC 2.7.4.6; UDPKIN-RXN)
   no enzyme is linked to this step in the database
9. ATP + UTP + L-glutamine + H2O => 2 H+ + ADP + phosphate + CTP + L-glutamate (EC 6.3.4.2; CTPSYN-RXN)
   enzyme: CTP synthetase, encoded by FvH4_7g16732, FvH4_3g13530, FvH4_3g13560, FvH4_3g28912, FvH4_5g39590, FvH4_6g21841, FvH4_2g03371
[pyrimidine deoxyribonucleotides de novo biosynthesis I]
10. UDP + a reduced thioredoxin => dUDP + an oxidized thioredoxin + H2O (EC 1.17.4.1; UDPREDUCT-RXN)
   enzyme: ribonucleoside-diphosphate reductase, encoded by FvH4_6g53560, FvH4_4g14370, FvH4_1g23970
11. ATP + dUDP => ADP + dUTP (EC 2.7.4.6; DUDPKIN-RXN)
   no enzyme is linked to this step in the database
12. dUTP + H2O => H+ + dUMP + diphosphate (EC 3.6.1.23, 3.6.1.9; DUTP-PYROP-RXN)
   enzyme: dUTP diphosphatase, encoded by FvH4_2g39911
13. a 5,10-methylenetetrahydrofolate + dUMP => dTMP + a 7,8-dihydrofolate (EC 2.1.1.45; THYMIDYLATESYN-RXN)
   enzyme: thymidylate synthase, encoded by FvH4_2g09370
14. ATP + dTMP => ADP + dTDP (EC 2.7.4.12, 2.7.4.13, 2.7.4.9; DTMPKI-RXN)
   enzyme: dTMP kinase, encoded by FvH4_6g52930, FvH4_4g20900
15. ATP + dTDP => ADP + dTTP (EC 2.7.4.6; DTDPKIN-RXN)
   no enzyme is linked to this step in the database
16. H2O + CTP => H+ + phosphate + CDP (EC 3.6.1.15; RXN-12195)
   no enzyme is linked to this step in the database
17. CDP + a reduced thioredoxin => dCDP + an oxidized thioredoxin + H2O (EC 1.17.4.1; CDPREDUCT-RXN)
   enzyme: ribonucleoside-diphosphate reductase, encoded by FvH4_6g53560, FvH4_4g14370, FvH4_1g23970
18. ATP + dCDP => ADP + dCTP (EC 2.7.4.6; DCDPKIN-RXN)
   no enzyme is linked to this step in the database

Genes (30): FvH4_3g43670, FvH4_5g29030, FvH4_1g25660, FvH4_7g16631, FvH4_4g09330, FvH4_6g26410, FvH4_3g07800, FvH4_7g02810, FvH4_3g03840, FvH4_3g31050, FvH4_4g01280, FvH4_4g15670, FvH4_7g27880, FvH4_6g07810, FvH4_1g24030, FvH4_6g17490, FvH4_7g16732, FvH4_3g13530, FvH4_3g13560, FvH4_3g28912, FvH4_5g39590, FvH4_6g21841, FvH4_2g03371, FvH4_6g53560, FvH4_4g14370, FvH4_1g23970, FvH4_2g39911, FvH4_2g09370, FvH4_6g52930, FvH4_4g20900

Identifier: PWY-7211
Pathway class: Pyrimidine Deoxyribonucleotide De Novo Biosynthesis
Sub-pathways: UTP and CTP de novo biosynthesis; UMP biosynthesis I; superpathway of pyrimidine ribonucleotides de novo biosynthesis; pyrimidine deoxyribonucleotides de novo biosynthesis I
Linked pathways: L-glutamine -> L-glutamine biosynthesis I; L-aspartate -> L-aspartate biosynthesis

Summary (from the reference record of this pathway):
General Background Pyrimidine and purine nucleoside triphosphates are the activated precursors of DNA and RNA. The pyrimidine deoxyribonucleoside triphosphate dCTP and dTTP are incorporated into DNA while the ribonucleoside triphosphates CTP and UTP are incorporated into RNA. In addition, their diphosphates form activated derivatives of other molecules, such as UDP-α-D-glucose, CMP-3-deoxy-β-D-manno-octulosonate and dTDP-α-D-fucopyranose, for use in biosynthesis of polysaccharides, glycoproteins and phospholipids [PMID 9576794, 12369616, 16024685, 16669783]. In addition to de novo biosynthesis, salvage pathways reutilize exogenous free bases and nucleosides and some of the resulting pyrimidine nucleotides can enter the de novo biosynthesis pathways (see pyrimidine ribonucleosides salvage I, pyrimidine nucleobases salvage I and pyrimidine deoxyribonucleosides salvage). The de novo biosynthetic pathways consume relatively large amounts of high energy phosphate and reducing power, and thus organisms prefer to use salvage pathways when possible. However, the de novo biosynthetic pathways are necessary when exogenous precursors are limiting. In order to conserve resources, the de novo pathways are regulated both by allosteric enzymes and at the gene expression level. These essential, evolutionarily conserved biosynthetic and salvage pathways are found in both prokaryotes and eukaryotes. The pyrimidine nucleotide de novo biosynthetic pathway derives in part from the central metabolic precursors oxaloacetate and D-ribose 5-phosphate. L-aspartate, a precursor of pyrimidine ribonucleotides, is derived from oxaloacetate, which is generated in the TCA cycle. About This Pathway This superpathway illustrates the universal do novo biosynthetic route for producing pyrimidine ribonucleotides (CDP and UDP), and the most common route in which these ribonucleotides are converted to the deoxyribonucleotides, including the DNA-specific thymine deoxyribonucleoside triphosphate dTTP. This pathway is universal, and is found in archaea, bacteria, fungi, plants and animals. Deoxyribonucleotides are synthesized by reduction of ribonucleotides at the C2' position, which in this pathway is catalyzed by the rate-limiting enzyme EC 1.17.4.1, ribonucleoside-diphosphate reductase. Since this enzyme, which plays a central role in DNA replication and repair, can only perform the reduction of nucleoside-diphosphates, the conversion of the product of de novo biosynthesis, UMP, to a deoxyuridine form requires phosphorylation to UDP followed by reduction to dUDP. Likewise, reduction of the first cytidine-nucleotide that is formed de novo, CTP, to a deoxycytidine form requires dephosphorylation to CDP followed by reduction to dCDP. Formation of the DNA-specific end product dTTP requires reductive methylation of dUMP to dTMP by 5,10-methylenetetrahydropteroyl mono-L-glutamate catalyzed by thymidylate synthase (EC 2.1.1.45). The enzyme only accepts the mono-phosphorylated form dUMP. Thus, the first deoxyuridine nucleotide that is formed, dUDP, needs to be converted to the monophosphate form. This is done in two steps - phosphorylation to dUTP, followed by the removal of a diphosphate group, resulting in dUMP. Once dTMP is formed, two phosphorylations follow to form dTTP. The first step is catalyzed by the highly specific thymidylate kinase, while the second step is catalyzed by the broad substrate range enzyme nucleoside diphosphate kinase. In organisms that contain the enzyme dCTP deaminase (EC 3.5.4.13"), a second route forms dUMP from dCDP. dCDP is phosphorylated to dCTP, followed by deamination to dUTP and hydrolysis to dUMP (see pyrimidine deoxyribonucleotides de novo biosynthesis II).
